L-valine degradation in Aptenodytes forsteri

Class: Amino-acid degradation. Proteins placed by automatic annotation (unreviewed entries).

Member: 3-hydroxyisobutyrate dehydrogenase (EC 1.1.1.31). Genes: AS27_03389 (A0A087R799)
  3-hydroxy-2-methylpropanoate + NAD(+) = 2-methyl-3-oxopropanoate + NADH + H(+) [RHEA:17681]
Member: 3-hydroxyisobutyryl-CoA hydrolase (EC 3.1.2.4). Genes: AS27_02183 (A0A087QXT6)
  3-hydroxy-2-methylpropanoyl-CoA + H2O = 3-hydroxy-2-methylpropanoate + CoA + H(+) [RHEA:20888]
